A KEGG organism pathway
Organism: Colwellia sp. PAMC 21821 (Prokaryotes > Bacteria > other Gammaproteobacteria > Colwellia)
Projected from a reference pathway through KEGG orthologs, so not all of it need apply to this organism.

Reaction sequence 1 (genes listed for only part of it)
1) L-Tyrosine <=> 3-(4-Hydroxyphenyl)pyruvate. L-Tyrosine + 2-Oxoglutarate <=> 3-(4-Hydroxyphenyl)pyruvate + L-Glutamate (R00734, EC 2.6.1.1, 2.6.1.9). Catalysed by aspartate aminotransferase: A3Q33_03990; aspartate aminotransferase: A3Q33_07480, A3Q33_07565; histidinol-phosphate aminotransferase: A3Q33_15825.
2) 3-(4-Hydroxyphenyl)pyruvate => Homogentisate. 3-(4-Hydroxyphenyl)pyruvate + Oxygen <=> Homogentisate + CO2 (R02521, EC 1.13.11.27). Catalysed by 4-hydroxyphenylpyruvate dioxygenase: A3Q33_03610.
3) Homogentisate => 4-Maleylacetoacetate. Reaction R02519. No gene is listed for this step.
4) 4-Maleylacetoacetate <=> 4-Fumarylacetoacetate (R03181, EC 5.2.1.2). Catalysed by maleylacetoacetate isomerase: A3Q33_02890.
5) 4-Fumarylacetoacetate => Acetoacetate + Fumarate. Acetoacetate + Fumarate <=> 4-Fumarylacetoacetate + H2O (R01364, EC 3.7.1.2). Catalysed by fumarylacetoacetase: A3Q33_12585.

Further reactions
5-Carboxymethyl-2-hydroxymuconate <=> 5-Carboxy-2-oxohept-3-enedioate (R04379, EC 5.3.3.10). Catalysed by 5-carboxymethyl-2-hydroxymuconate isomerase: A3Q33_13040.
Succinate semialdehyde => Succinate. Succinate semialdehyde + NAD+ + H2O <=> Succinate + NADH + H+ (R00713, EC 1.2.1.16). Catalysed by succinate-semialdehyde dehydrogenase / glutarate-semialdehyde dehydrogenase: A3Q33_08115, A3Q33_18045, gabD (A3Q33_13820), gabD (A3Q33_11560).
Succinate semialdehyde => Succinate. Succinate semialdehyde + NADP+ + H2O <=> Succinate + NADPH + H+ (R00714, EC 1.2.1.16, 1.2.1.79). Catalysed by succinate-semialdehyde dehydrogenase / glutarate-semialdehyde dehydrogenase: A3Q33_08115, A3Q33_18045, gabD.
3,4-Dihydroxyphenylethyleneglycol <=> 3,4-Dihydroxymandelaldehyde. 3,4-Dihydroxyphenylethyleneglycol + NAD+ <=> 3,4-Dihydroxymandelaldehyde + NADH + H+ (R04880, EC 1.1.1.1). Catalysed by S-(hydroxymethyl)glutathione dehydrogenase / alcohol dehydrogenase: A3Q33_19690.

Name of this pathway: Tyrosine metabolism - Colwellia sp. PAMC 21821
KEGG pathway colw00350
Class: Metabolism > Amino acid metabolism
